capsanthin and capsorubin biosynthesis

Organism: Populus trichocarpa
Source: PoplarCyc Gramene table (computationally predicted pathway/genome database)

Identifier: PWY-5174
Pathway class: C40 Carotenoid Biosynthesis
Linked pathways: antheraxanthin -> superpathway of carotenoid biosynthesis in plants
Expected taxonomic range: Spermatophyta
Expected taxonomic range: Magnoliopsida
References: PMID 7920703, 11094161, 10995282, 15012246, 10205893

Summary (from the reference record of this pathway):
General information on carotenoids: Carotenoids with cyclic ends are integral constituents of plants, algae and cyanobacteria photosynthetic reaction centers. Animals, including humans, cannot synthesize carotenoids, although they are an essential source of retinoids and vitamin A. These isoprenoids pigments are lipid-soluble and are involved in a variety of functions including: protection against photooxidative stress through energy-dissipation of excess light absorbed by the antenna pigments; light-harvest for photosynthesis; the prominent lutein, as well as zeaxanthin, are involved in the reduction of cataract and macular degeneration; others are exploited as coloring agents in flowers and fruits to attract pollinators (and in industry as food colorant) and agents of seed dispersal; finally they are precursors for the plant growth hormone abscisic acid and vitamin A (for a succinct review of the applications of carotenoids, see [PMID 15012246]). Carotenoids are C40 isoprenoids which consist of eight isoprene units and can be divided in two major groups: carotene and xanthophylls. Carotenes are linear or cyclized hydrocarbons such as lycopene, α-carotene and β-carotene. Xanthophylls are oxygenated derivatives (epoxy, keto or hydroxyl groups) of carotenes; for example: lutein, zeaxanthin. The carotenoid composition varies from species to species; the concentration and composition of xanthophylls are affected by light intensity and the accumulation of specific carotenoids in fruit and flower chromoplasts is a highly, developmentally regulated process [PMID 12232210, 8485401]. Important carotenoids variations are observed during fruit ripening (for review, see [PMID 10205893]). Higher plant chloroplasts typically accumulate lutein, β-carotene, violaxanthin and neoxanthin in the thylakoid membrane-bound photosystems [PMID 1885603]. β-Carotene is generally found in the reaction center where it plays a critical photoprotective role by quenching triplet chlorophyll and singlet oxygen, and can undergo rapid degradation during photooxidation. Adjacent to the reaction centers, in the core complex proteins, β-carotene and lutein can be found [PMID 1885603, 8444169]. Finally, the surrounding antenna complexes contain xanthophylls (lutein, violaxanthin and neoxanthin) [PMID 1885603, 8444169]. In the chromoplasts of ripening fruits and flower petals, and in the chloroplasts of senescing leaves, the carotenoids are found in membranes or in oil bodies or other structures within the stroma. General information on paprika carotenoids: Capsanthin and capsorubin are two disctinctive xanthophylls unique to the Capsicum family. They contain a 'cyclopentane' ring (cyclo- = ring; -pent- = five carbons; -ane = single bonds). These xanthophylls are responsible for the bright red colors of ripe peppers. The major red color in paprika (Capsicum annuum, pepper) comes from the carotenoids capsanthin and capsorubin, while the yellow-orange color is from beta-carotene and violaxanthin. Capsanthin which represents one of the major carotenoid in ripe pepper fruits, contributes up to 60% of the total carotenoids. Capsanthin and capsorubin increase proportionally with increased fruit maturation; capsanthin is the more stable of the two. Both capsanthin and capsorubin have demonstrated significant antioxidant activity. A recent study found that capsanthin's radical-scavenging action was as strong as that of β-carotene, lutein, and zeaxanthin. In addition, it was shown to be more resistant to decomposition, and retained its antioxidant properties longer than the other carotenoids. About 70 - 80% of the capsanthin was found to be 'esterified' with various fatty acids; these esterified xanthophylls were also determined to have antioxidant properties.

Steps:
1. antheraxanthin + 2 reduced ferredoxin [iron-sulfur] cluster + 2 H+ + dioxygen => violaxanthin + 2 oxidized ferredoxin [iron-sulfur] cluster + H2O (EC 1.14.13.90; RXN-7979)
   enzyme: zeaxanthin epoxidase, encoded by GDPS-51083, GDPS-48355, GDPS-48896
2. violaxanthin => capsorubin (EC 5.3.99.8; RXN-7946)
   enzyme: capsanthin/capsorubin synthase, encoded by GDPS-53087, GDPS-46610, GDPS-48649, GDPS-52540, GDPS-53123
3. antheraxanthin => capsanthin (EC 5.3.99.8; RXN-7947)
   enzyme: capsanthin/capsorubin synthase, encoded by GDPS-53087, GDPS-46610, GDPS-48649, GDPS-52540, GDPS-53123

Genes (8): GDPS-51083, GDPS-48355, GDPS-48896, GDPS-53087, GDPS-46610, GDPS-48649, GDPS-52540, GDPS-53123
